A KEGG organism pathway
Organism: Rhizobium grahamii (Prokaryotes > Bacteria > Alphaproteobacteria > Rhizobium)
The steps and any description are KEGG's general ones. This genome's genes are matched to them by orthology.

[Genes]
  FZ934_08890: aspartate/glutamate racemase family protein [K01779; EC 5.1.1.13]

Name of this pathway: Nonribosomal peptide structures - Rhizobium grahamii
KEGG pathway rgr01054
Class: Metabolism > Metabolism of terpenoids and polyketides
